TRNA-queuosine biosynthesis in Psychrobacter luti

Class: tRNA modification. Proteins placed by automatic annotation (unreviewed entries).

Member: tRNA-guanosine(34) preQ1 transglycosylase (EC 2.4.2.29). Genes: tgt (FHS24_001840, A0A839TII9)
  7-aminomethyl-7-carbaguanine + guanosine(34) in tRNA = 7-aminomethyl-7-carbaguanosine(34) in tRNA + guanine [RHEA:24104]
Member: S-adenosylmethionine:tRNA ribosyltransferase-isomerase (EC 2.4.99.17). Genes: queA (FHS24_000015, A0A839TBM8)
  7-aminomethyl-7-carbaguanosine(34) in tRNA + S-adenosyl-L-methionine = epoxyqueuosine(34) in tRNA + adenine + L-methionine + 2 H(+) [RHEA:32155]
Member: epoxyqueuosine reductase (EC 1.17.99.6). Genes: queG (FHS24_002227, A0A839TH06)
  epoxyqueuosine(34) in tRNA + AH2 = queuosine(34) in tRNA + A + H2O [RHEA:32159]
